XMP biosynthesis via de novo pathway in Bordetella petrii DSM 12804

Class: Purine metabolism. Proteins placed by automatic annotation (unreviewed entries).

Sub-pathway: XMP from IMP
Step 1 of 1: IMP dehydrogenase (EC 1.1.1.205). Genes: guaB (Bpet2084, A9IKJ8)
  IMP + NAD(+) + H2O = XMP + NADH + H(+) [RHEA:11708]
